Pathway: Tryptophan metabolism - Hydrogenimonas cancrithermarum
KEGG pathway hcj00380
Organism: Hydrogenimonas cancrithermarum (Prokaryotes > Bacteria > Campylobacterota > Hydrogenimonas)
Genes are placed on KEGG's reference pathway by orthology. The organism may not use every step.
Class: Metabolism > Amino acid metabolism

[Reactions]
- 3-Hydroxyanthranilate => Cinnavalininate. 2 3-Hydroxyanthranilate + 4 Oxygen <=> Cinnavalininate + 2 Superoxide + 2 Hydrogen peroxide + 2 H+ (R02670, EC 1.11.1.21). Catalysed by catalase-peroxidase: HCR_02270.
- 3-Indoleacetonitrile => Indole-3-acetate. 3-Indoleacetonitrile + 2 H2O <=> Indole-3-acetate + Ammonia (R03093, EC 3.5.5.1). Catalysed by nitrilase: HCR_21080.
- 2-Oxoadipate => Glutaryl-CoA. 2-Oxoadipate + CoA + NAD+ <=> Glutaryl-CoA + CO2 + NADH + H+ (R01933, EC 1.2.1.-). Catalysed by dihydrolipoyl dehydrogenase: bkdD (HCR_00690).
